Organism: Helianthus annuus. Proteins placed by automatic annotation (unreviewed entries).

Sub-pathway: IMP from 5-formamido-1-(5-phospho-D-ribosyl)imidazole-4-carboxamide
Step 1 of 1: IMP cyclohydrolase (EC 3.5.4.10); phosphoribosylaminoimidazolecarboxamide formyltransferase (EC 2.1.2.3). Genes: HannXRQ_Chr13g0406911 (A0A251SSQ4)
  IMP + H2O = 5-formamido-1-(5-phospho-D-ribosyl)imidazole-4-carboxamide [RHEA:18445]
  (6R)-10-formyltetrahydrofolate + 5-amino-1-(5-phospho-beta-D-ribosyl)imidazole-4-carboxamide = 5-formamido-1-(5-phospho-D-ribosyl)imidazole-4-carboxamide + (6S)-5,6,7,8-tetrahydrofolate [RHEA:22192]

Sub-pathway: N(1)-(5-phospho-D-ribosyl)glycinamide from 5-phospho-alpha-D-ribose 1-diphosphate
Step 1 of 2: amidophosphoribosyltransferase (EC 2.4.2.14). Genes: PUR1 (HannXRQ_Chr17g0556431, A0A251RRH7), HannXRQ_Chr10g0287711 (A0A251TKE4), PUR1 (HannXRQ_Chr02g0034601, A0A251VCS2)
  5-phospho-beta-D-ribosylamine + L-glutamate + diphosphate = 5-phospho-alpha-D-ribose 1-diphosphate + L-glutamine + H2O [RHEA:14905]
Step 2 of 2: phosphoribosylamine--glycine ligase (EC 6.3.4.13). Genes: PUR2 (HannXRQ_Chr11g0329691, A0A251T9C8), HannXRQ_Chr06g0176431 (A0A251UJ36)
  5-phospho-beta-D-ribosylamine + glycine + ATP = N(1)-(5-phospho-beta-D-ribosyl)glycinamide + ADP + phosphate + H(+) [RHEA:17453]

Sub-pathway: N(2)-formyl-N(1)-(5-phospho-D-ribosyl)glycinamide from N(1)-(5-phospho-D-ribosyl)glycinamide (10-formyl THF route)
Step 1 of 1: phosphoribosylglycinamide formyltransferase 1 (EC 2.1.2.2). Genes: HannXRQ_Chr12g0373991 (A0A251T2Y2)
  N(1)-(5-phospho-beta-D-ribosyl)glycinamide + (6R)-10-formyltetrahydrofolate = N(2)-formyl-N(1)-(5-phospho-beta-D-ribosyl)glycinamide + (6S)-5,6,7,8-tetrahydrofolate + H(+) [RHEA:15053]

Sub-pathway: 5-amino-1-(5-phospho-D-ribosyl)imidazole from N(2)-formyl-N(1)-(5-phospho-D-ribosyl)glycinamide
Step 1 of 2: phosphoribosylformylglycinamidine synthase (EC 6.3.5.3). Genes: PUR4 (HannXRQ_Chr08g0232581, A0A251U7I5), PUR4 (HannXRQ_Chr05g0161141, A0A251UTJ9)
  N(2)-formyl-N(1)-(5-phospho-beta-D-ribosyl)glycinamide + L-glutamine + ATP + H2O = 2-formamido-N(1)-(5-O-phospho-beta-D-ribosyl)acetamidine + L-glutamate + ADP + phosphate + H(+) [RHEA:17129]
Step 2 of 2: phosphoribosylformylglycinamidine cyclo-ligase (EC 6.3.3.1). Genes: ATPURM (HannXRQ_Chr17g0540071, A0A251RMN8), PUR5 (HannXRQ_Chr06g0174841, A0A251UI09)
  2-formamido-N(1)-(5-O-phospho-beta-D-ribosyl)acetamidine + ATP = 5-amino-1-(5-phospho-beta-D-ribosyl)imidazole + ADP + phosphate + H(+) [RHEA:23032]

Sub-pathway: 5-amino-1-(5-phospho-D-ribosyl)imidazole-4-carboxylate from 5-amino-1-(5-phospho-D-ribosyl)imidazole (carboxylase route)
Step 1 of 1: phosphoribosylaminoimidazole carboxylase (EC 4.1.1.21). Genes: HannXRQ_Chr05g0152861 (A0A251UT15), PUR6 (HannXRQ_Chr04g0112121, A0A251UZE2)
  5-amino-1-(5-phospho-D-ribosyl)imidazole-4-carboxylate + H(+) = 5-amino-1-(5-phospho-beta-D-ribosyl)imidazole + CO2 [RHEA:10792]

Sub-pathway: 5-amino-1-(5-phospho-D-ribosyl)imidazole-4-carboxamide from 5-amino-1-(5-phospho-D-ribosyl)imidazole-4-carboxylate
Step 1 of 2: phosphoribosylaminoimidazolesuccinocarboxamide synthase (EC 6.3.2.6). Genes: PUR7 (HannXRQ_Chr02g0040341, A0A251VEV5)
  5-amino-1-(5-phospho-D-ribosyl)imidazole-4-carboxylate + L-aspartate + ATP = (2S)-2-[5-amino-1-(5-phospho-beta-D-ribosyl)imidazole-4-carboxamido]succinate + ADP + phosphate + 2 H(+) [RHEA:22628]
Step 2 of 2: adenylosuccinate lyase (EC 4.3.2.2). Genes: HannXRQ_Chr14g0459901 (A0A251SM81), HannXRQ_Chr07g0202751 (A0A251UD73)
  N(6)-(1,2-dicarboxyethyl)-AMP = fumarate + AMP [RHEA:16853]
  (2S)-2-[5-amino-1-(5-phospho-beta-D-ribosyl)imidazole-4-carboxamido]succinate = 5-amino-1-(5-phospho-beta-D-ribosyl)imidazole-4-carboxamide + fumarate [RHEA:23920]

Pathway: IMP biosynthesis via de novo pathway (purine metabolism) in Helianthus annuus.
